# Terpenoid backbone biosynthesis - Pseudomonas tolaasii
KEGG pathway ptol00900
Organism: Pseudomonas tolaasii (Prokaryotes > Bacteria > other Gammaproteobacteria > Pseudomonas)
The steps and any description are KEGG's general ones. This genome's genes are matched to them by orthology.
Only part of this genome's gene assignments is listed here.
Class: Metabolism > Metabolism of terpenoids and polyketides

[C5 isoprenoid biosynthesis, non-mevalonate pathway (module M00096, partly present)]
1. D-Glyceraldehyde 3-phosphate + Pyruvate <=> 1-Deoxy-D-xylulose 5-phosphate. Pyruvate + D-Glyceraldehyde 3-phosphate <=> 1-Deoxy-D-xylulose 5-phosphate + CO2 (R05636, EC 2.2.1.7). Catalysed by 1-deoxy-D-xylulose-5-phosphate synthase: dxs (I7845_25625).
2. 1-Deoxy-D-xylulose 5-phosphate => 2-C-Methyl-D-erythritol 4-phosphate. Reaction R05688.
3. 2-C-Methyl-D-erythritol 4-phosphate => 4-(Cytidine 5'-diphospho)-2-C-methyl-D-erythritol. 2-C-Methyl-D-erythritol 4-phosphate + CTP <=> 4-(Cytidine 5'-diphospho)-2-C-methyl-D-erythritol + Diphosphate (R05633, EC 2.7.7.60). Catalysed by 2-C-methyl-D-erythritol 4-phosphate cytidylyltransferase: ispD (I7845_06425).
4. 4-(Cytidine 5'-diphospho)-2-C-methyl-D-erythritol => 2-Phospho-4-(cytidine 5'-diphospho)-2-C-methyl-D-erythritol. 4-(Cytidine 5'-diphospho)-2-C-methyl-D-erythritol + ATP <=> 2-Phospho-4-(cytidine 5'-diphospho)-2-C-methyl-D-erythritol + ADP (R05634, EC 2.7.1.148). Catalysed by 4-diphosphocytidyl-2-C-methyl-D-erythritol kinase: ispE (I7845_03775).
5. 2-Phospho-4-(cytidine 5'-diphospho)-2-C-methyl-D-erythritol => 2-C-Methyl-D-erythritol 2,4-cyclodiphosphate. 2-Phospho-4-(cytidine 5'-diphospho)-2-C-methyl-D-erythritol <=> 2-C-Methyl-D-erythritol 2,4-cyclodiphosphate + CMP (R05637, EC 4.6.1.12). Catalysed by 2-C-methyl-D-erythritol 2,4-cyclodiphosphate synthase: ispF (I7845_06445).
6. 2-C-Methyl-D-erythritol 2,4-cyclodiphosphate => 1-Hydroxy-2-methyl-2-butenyl 4-diphosphate. 2-C-Methyl-D-erythritol 2,4-cyclodiphosphate + 2 Reduced ferredoxin <=> 1-Hydroxy-2-methyl-2-butenyl 4-diphosphate + H2O + 2 Oxidized ferredoxin (R08689, EC 1.17.7.1). Catalysed by (E)-4-hydroxy-3-methylbut-2-enyl-diphosphate synthase: ispG (I7845_23835). Alternatively: 1-Hydroxy-2-methyl-2-butenyl 4-diphosphate + H2O + Oxidized flavodoxin <=> 2-C-Methyl-D-erythritol 2,4-cyclodiphosphate + Reduced flavodoxin (R10859, EC 1.17.7.3). Catalysed by (E)-4-hydroxy-3-methylbut-2-enyl-diphosphate synthase: ispG.
7. 1-Hydroxy-2-methyl-2-butenyl 4-diphosphate => Isopentenyl diphosphate. 1-Hydroxy-2-methyl-2-butenyl 4-diphosphate + 2 Reduced ferredoxin + 2 H+ <=> Isopentenyl diphosphate + 2 Oxidized ferredoxin + H2O (R05884, EC 1.17.7.4). Catalysed by 4-hydroxy-3-methylbut-2-en-1-yl diphosphate reductase: ispH (I7845_03970).
8. Isopentenyl diphosphate <=> Dimethylallyl diphosphate. Reaction R01123.

[C10-C20 isoprenoid biosynthesis, bacteria (module M00364, partly present)]
1. Dimethylallyl diphosphate + Isopentenyl diphosphate => Geranyl diphosphate. Dimethylallyl diphosphate + Isopentenyl diphosphate <=> Diphosphate + Geranyl diphosphate (R01658, EC 2.5.1.1). Catalysed by geranylgeranyl diphosphate synthase, type II: ispA (I7845_25620).
2. Geranyl diphosphate + Isopentenyl diphosphate => trans,trans-Farnesyl diphosphate. Geranyl diphosphate + Isopentenyl diphosphate <=> Diphosphate + trans,trans-Farnesyl diphosphate (R02003, EC 2.5.1.10). Catalysed by geranylgeranyl diphosphate synthase, type II: ispA.
3. trans,trans-Farnesyl diphosphate + Isopentenyl diphosphate => Geranylgeranyl diphosphate. trans,trans-Farnesyl diphosphate + Isopentenyl diphosphate <=> Diphosphate + Geranylgeranyl diphosphate (R02061, EC 2.5.1.29). Catalysed by geranylgeranyl diphosphate synthase, type II: ispA.

[Further reactions]
- Acetyl-CoA <=> Acetoacetyl-CoA. 2 Acetyl-CoA <=> CoA + Acetoacetyl-CoA (R00238, EC 2.3.1.9). Catalysed by acetyl-CoA C-acetyltransferase: I7845_03360, I7845_10415, I7845_12710, I7845_14210, I7845_16345, I7845_21725.
- trans-Anhydromevalonate 5-phosphate => Isopentenyl phosphate. trans-Anhydromevalonate 5-phosphate <=> Isopentenyl phosphate + CO2 (R12895, EC 4.1.1.126). Catalysed by flavin prenyltransferase: ubiX (I7845_25520).
- 1-Hydroxy-2-methyl-2-butenyl 4-diphosphate => Dimethylallyl diphosphate. Dimethylallyl diphosphate + 2 Oxidized ferredoxin + H2O <=> 1-Hydroxy-2-methyl-2-butenyl 4-diphosphate + 2 Reduced ferredoxin + 2 H+ (R08210, EC 1.17.7.4). Catalysed by 4-hydroxy-3-methylbut-2-en-1-yl diphosphate reductase: ispH.
- trans,trans-Farnesyl diphosphate => di-trans,poly-cis-Undecaprenyl diphosphate. trans,trans-Farnesyl diphosphate + 8 Isopentenyl diphosphate <=> di-trans,poly-cis-Undecaprenyl diphosphate + 8 Diphosphate (R06447, EC 2.5.1.31). Catalysed by undecaprenyl diphosphate synthase: uppS (I7845_06335).
